Formaldehyde assimilation via RuMP pathway in Rossellomorea marisflavi

Class: One-carbon metabolism. Proteins placed by automatic annotation (unreviewed entries).

Sub-pathway: D-fructose 6-phosphate from D-ribulose 5-phosphate and formaldehyde
Step 1 of 2: 3-hexulose-6-phosphate synthase (EC 4.1.2.43). Genes: AF331_11315 (A0A0J5W0M0)
  D-ribulose 5-phosphate + formaldehyde = D-arabino-hex-3-ulose 6-phosphate [RHEA:25201]
